Bradyrhizobium diazoefficiens USDA 110
======================================

Carbohydrate-active enzymes of this genome, by CAZy family (locus or protein name [GenBank protein]).
Taxonomy ID: 224911
Lineage: cellular organisms; Bacteria; Pseudomonadati; Pseudomonadota; Alphaproteobacteria; Hyphomicrobiales; Nitrobacteraceae; Bradyrhizobium; Bradyrhizobium diazoefficiens
Glycoside Hydrolases (GH) in 46 proteins; GlycosylTransferases (GT) in 62 proteins; Carbohydrate Esterases (CE) in 8 proteins; Carbohydrate-Binding Modules (CBM) in 5 proteins

GH1
  AAV28_20555 [AND94115.1]
  AAV28_28435 [AND91294.1]
  AAV28_03735 [AND87032.1]
GH3
  AAV28_35775 [AND92550.1]
  AAV28_21060 [AND90007.1]
GH5
  AAV28_13865 [AND88774.1]
GH10
  AAV28_08080 [AND87769.1]
GH12
  AAV28_06690 [AND87528.1]
GH13
  AAV28_31435 [AND91789.1]
  AAV28_01355 [AND86623.1]
  AAV28_31430 [AND91788.1]
  AAV28_01350 [AND86622.1]
  AAV28_31455 [AND91793.1]
GH15
  AAV28_31420 [AND91786.1]
GH16
  AAV28_03730 [AND87031.1]
GH17
  AAV28_20300 [AND89883.1]
GH17+GT2
  AAV28_20310 [AND89885.1]
GH23
  AAV28_39470 [AND94538.1]
  AAV28_23055 [AND90345.1]
  AAV28_30845 [AND91683.1]
  AAV28_10535 [AND88189.1]
  AAV28_25070 [AND94212.1]
  AAV28_21140 [AND90020.1]
  AAV28_22735 [AND90289.1]
GH28
  AAV28_06820 [AND87550.1]
GH39
  AAV28_08795 [AND93853.1]
GH50
  AAV28_20550 (fragment) [AND89921.1]
GH77
  AAV28_31425 [AND91787.1]
GH79
  AAV28_31610 [AND91816.1]
GH102
  AAV28_00050 [AND86386.1]
GH103
  AAV28_16290 [AND89178.1]
  AAV28_20910 [AND89982.1]
  AAV28_18980 [AND89654.1]
  AAV28_09145 [AND87949.1]
  AAV28_31005 [AND91713.1]
  AAV28_04440 [AND87155.1]
  AAV28_34395 [AND92310.1]
GH130
  AAV28_23075 [AND90349.1]
GH176
  AAV28_10795 [AND88231.1]
GH186
  AAV28_37965 [AND92906.1]
GHnc
  AAV28_31885 [AND91863.1]
  AAV28_08770 [AND87883.1]
  AAV28_36165 [AND94460.1]
GT1
  AAV28_10460 [AND88176.1]
GT2
  AAV28_35305 [AND92469.1]
  AAV28_25685 [AND90805.1]
  AAV28_35550 [AND92512.1]
  AAV28_35545 [AND92511.1]
  AAV28_09150 [AND87950.1]
  AAV28_27440 [AND91121.1]
  AAV28_19365 [AND89720.1]
  AAV28_12580 [AND88555.1]
  AAV28_27545 [AND91140.1]
  AAV28_24610 [AND90620.1]
  AAV28_37960 [AND92905.1]
  AAV28_06970 [AND87578.1]
GT4
  AAV28_18630 [AND89593.1]
  AAV28_27190 [AND91076.1]
  AAV28_38515 [AND92996.1]
  AAV28_08785 [AND87886.1]
  AAV28_18640 [AND89595.1]
  AAV28_35920 [AND92573.1]
  AAV28_23080 [AND90350.1]
  AAV28_15245 [AND89000.1]
  AAV28_08805 [AND93854.1]
  AAV28_10785 [AND88229.1]
  AAV28_30750 [AND91668.1]
  AAV28_29045 [AND91396.1]
  AAV28_27560 [AND91143.1]
  AAV28_08790 [AND87887.1]
  AAV28_22225 [AND90203.1]
  AAV28_27050 [AND91051.1]
  AAV28_27160 [AND91070.1]
  AAV28_08775 [AND87884.1]
  AAV28_13835 [AND88769.1]
  AAV28_08810 [AND87889.1]
GT5
  AAV28_29850 [AND91522.1]
  AAV28_10915 [AND88253.1]
GT9
  AAV28_27185 [AND91075.1]
GT19
  AAV28_21545 [AND90083.1]
GT20
  AAV28_40860 [AND93409.1]
GT23
  AAV28_07010 [AND93816.1]
GT26
  AAV28_35565 [AND92515.1]
GT28
  AAV28_30590 [AND91640.1]
GT30
  AAV28_35250 [AND94434.1]
GT32
  AAV28_41740 [AND93563.1]
GT35
  AAV28_38390 [AND94522.1]
GT39
  AAV28_08965 [AND87917.1]
GT41
  AAV28_19420 [AND89731.1]
  AAV28_19410 [AND89729.1]
  AAV28_25595 [AND90789.1]
  AAV28_19415 [AND89730.1]
GT51
  AAV28_19350 [AND89717.1]
  AAV28_12530 [AND88545.1]
  AAV28_01575 [AND86660.1]
  AAV28_01395 [AND86630.1]
  AAV28_18595 [AND89586.1]
GT119
  AAV28_30595 [AND91641.1]
GT121
  AAV28_27170 [AND91072.1]
  AAV28_15275 [AND94004.1]
  AAV28_18625 [AND89592.1]
GTnc
  AAV28_09500 [AND88012.1]
  AAV28_12325 [AND88507.1]
  AAV28_27540 [AND91139.1]
CE4
  AAV28_28365 [AND91283.1]
  AAV28_42085 [AND93623.1]
  AAV28_06965 [AND87577.1]
  AAV28_23635 [AND94191.1]
  AAV28_17775 [AND94057.1]
  AAV28_23640 [AND90444.1]
CE8
  AAV28_06825 [AND87551.1]
CE11
  AAV28_30555 [AND91634.1]
CBM48+GH13
  AAV28_31445 [AND91791.1]
  AAV28_31450 [AND91792.1]
  AAV28_31440 [AND91790.1]
CBM50
  AAV28_41050 [AND93444.1]
CBM50+CBM50
  AAV28_21005 [AND89997.1]